Pectobacterium parvum YT22221
=============================

Carbohydrate-active enzymes of this genome, by CAZy family (locus or protein name [GenBank protein]).
Taxonomy ID: 2778550
Lineage: cellular organisms; Bacteria; Pseudomonadati; Pseudomonadota; Gammaproteobacteria; Enterobacterales; Pectobacteriaceae; Pectobacterium
Glycoside Hydrolases (GH) in 51 proteins; GlycosylTransferases (GT) in 36 proteins; Polysaccharide Lyases (PL) in 14 proteins; Carbohydrate Esterases (CE) in 6 proteins; Auxiliary Activitys (AA) in 1 proteins; Carbohydrate-Binding Modules (CBM) in 10 proteins

GH1
  NV347_07730 [UVD98873.1]
  NV347_10930 [UVD95615.1]
  NV347_12670 (AscB) [UVD95930.1]
  NV347_00080 [UVD97489.1]
  NV347_00205 [UVD97513.1]
  NV347_19330 [UVD97123.1]
  NV347_04250 [UVD98234.1]
GH2
  NV347_14005 [UVD96172.1]
GH3
  NV347_09005 (NagZ) [UVD99107.1]
  NV347_08420 (BglX) [UVD98997.1]
GH4
  NV347_06675 [UVD98678.1]
GH5+CBM3
  NV347_11705 [UVD95760.1]
GH8
  NV347_00495 (BcsZ) [UVD97569.1]
GH13
  NV347_14385 (TreC) [UVD99541.1]
GH18
  NV347_07690 [UVD98865.1]
  NV347_11400 (fragment) [UVD95702.1]
GH23
  NV347_08480 [UVD99009.1]
  NV347_16035 (MltF) [UVD96538.1]
  NV347_18585 (SltY) [UVD96989.1]
  NV347_17325 (MltC) [UVD96760.1]
GH23+CBM50+CBM50
  NV347_16480 (MltD) [UVD96614.1]
GH24
  NV347_10575 [UVD99390.1]
  NV347_16700 [UVD96651.1]
  NV347_19315 [UVD97120.1]
GH28
  NV347_07295 [UVD98795.1]
  NV347_05920 [UVD98535.1]
  NV347_06425 [UVD98629.1]
  NV347_05325 [UVD98435.1]
GH31
  NV347_11815 [UVD95781.1]
GH32
  NV347_19945 (fragment) [UVD97233.1]
GH33
  NV347_17855 [UVD96853.1]
GH36
  NV347_03450 [UVD98090.1]
GH42
  NV347_06925 [UVD98727.1]
GH43
  NV347_18020 [UVD99567.1]
GH43+CBM91
  NV347_18285 [UVD96933.1]
GH53
  NV347_06930 [UVD98728.1]
GH53+CBM13
  NV347_04915 [UVD98357.1]
GH65
  NV347_19345 [UVD97126.1]
GH73
  NV347_13795 (FlgJ) [UVD96134.1]
GH77
  NV347_02460 (MalQ) [UVD97917.1]
GH102
  NV347_17170 (MltA) [UVD96734.1]
GH103
  NV347_05865 (MltB) [UVD98524.1]
GH105
  NV347_04745 [UVD98329.1]
  NV347_17775 [UVD96837.1]
GH186
  NV347_08830 [UVD99480.1]
GHnc
  NV347_08220 [UVD98961.1]
  NV347_19015 [UVD97067.1]
  NV347_12215 [UVD95854.1]
  NV347_08950 (MltG) [UVD99097.1]
GT1
  NV347_16940 [UVD96692.1]
GT2
  NV347_08835 (MdoH) [UVD99075.1]
  NV347_15095 [UVD96367.1]
  NV347_13670 [UVD96112.1]
  NV347_00485 (BcsA) [UVD97567.1]
  NV347_15100 [UVD96368.1]
  NV347_17470 [UVD96786.1]
  NV347_07105 (ArnC) [UVD98762.1]
GT4
  NV347_17465 [UVD99561.1]
  NV347_01605 [UVD97762.1]
  NV347_17460 [UVD96785.1]
  NV347_01555 [UVD97753.1]
GT5
  NV347_02425 (GlgA) [UVD97910.1]
GT8
  NV347_01595 (WaaO) [UVD97760.1]
GT9
  NV347_01630 (RfaC) [UVD97767.1]
  NV347_01610 (RfaQ) [UVD97763.1]
  NV347_01635 (RfaF) [UVD97768.1]
GT19
  NV347_17005 (LpxB) [UVD96703.1]
GT26
  NV347_02080 (RffM) [UVD97849.1]
GT28
  NV347_18130 (MurG) [UVD96903.1]
GT30
  NV347_01565 (WaaA) [UVD97754.1]
GT32
  NV347_15110 [UVD96370.1]
GT35
  NV347_02430 (GlgP) [UVD97911.1]
  NV347_02455 (MalP) [UVD97916.1]
GT41
  NV347_13690 [UVD96116.1]
GT51
  NV347_02635 (MrcA) [UVD97951.1]
  NV347_20255 (MtgA) [UVD97290.1]
  NV347_16330 (MrcB) [UVD96589.1]
GT52
  NV347_15115 [UVD96371.1]
GT56
  NV347_02070 [UVD97847.1]
GT81
  NV347_11125 [UVD95653.1]
GT83
  NV347_07120 (ArnT) [UVD98765.1]
GT119
  NV347_15765 (MrdB) [UVD96487.1]
  NV347_18135 (FtsW) [UVD96904.1]
GT120
  NV347_02075 (WzyE) [UVD97848.1]
GT121
  NV347_01625 [UVD97766.1]
PL1
  NV347_07290 [UVD98794.1]
  NV347_02790 [UVD97977.1]
  NV347_02775 [UVD97974.1]
  NV347_02780 [UVD97975.1]
  NV347_02785 [UVD97976.1]
PL2
  NV347_09485 [UVD99196.1]
  NV347_10775 [UVD95587.1]
PL3
  NV347_05915 [UVD98534.1]
PL4
  NV347_04085 [UVD98203.1]
PL9
  NV347_12930 [UVD95980.1]
  NV347_00630 [UVD97593.1]
PL11
  NV347_17970 [UVD99566.1]
PL22
  NV347_09360 [UVD99173.1]
PL38
  NV347_20250 [UVD97289.1]
CE4
  NV347_03965 (PuuE) [UVD98181.1]
CE8
  NV347_01290 [UVD97708.1]
  NV347_16005 [UVD96532.1]
CE9
  NV347_15625 (NagA) [UVD96465.1]
CE11
  NV347_18100 (LpxC) [UVD99568.1]
CE12
  NV347_16000 [UVD96531.1]
AA10
  NV347_00090 [UVD97491.1]
CBM32
  NV347_03735 [UVD98141.1]
CBM48+GH13
  NV347_02415 (GlgX) [UVD97908.1]
  NV347_02410 (GlgB) [UVD97907.1]
CBM50
  NV347_05440 (NlpD) [UVD98456.1]
CBM50+CBM50
  NV347_18850 (AmiB) [UVD97036.1]
CBM63
  NV347_09905 (fragment) [UVD99270.1]